One subsystem of 2584944.3 (emmamglass/ProbioticsAndWomensHealth), a genome-scale metabolic model of Sutterella faecalis: 4 reactions and 5 genes.
The model file names no subsystems; reactions are grouped by the subsystem or pathway that their identifiers have in BiGG, VMH, KEGG or MetaCyc, so a group may be only a fragment of its pathway.
Gene identifiers with a prefix, such as sti:Sthe_1991, appear to be sequence matches in KEGG and can belong to other species.

- UDP-MurNAc + ATP + L-Alanine -> UDP-N-acetylmuramoyl-L-alanine + ADP + Phosphate + H+ in the cytosol. UDP-N-acetylmuramate:L-alanine ligase (ADP-forming) (EC 6.3.2.8), encoded by sti:Sthe_1991 or sutk:FG381_09075.
- UDP-N-acetylmuramoyl-L-alanine + ATP + D-Glutamate -> UDP-N-acetylmuramoyl-L-alanyl-D-glutamate + ADP + Phosphate + H+ in the cytosol. UDP-N-acetylmuramoyl-L-alanine:D-glutamate ligase(ADP-forming) (EC 6.3.2.9), encoded by sutk:FG381_09060.
- L-Glutamate <-> D-Glutamate in the cytosol. Glutamate Racemase (EC 5.1.1.3), encoded by sutk:FG381_06550.
- D-Glutamine + H2O -> NH3 + D-Glutamate in the cytosol. D-Glutamine amidohydrolase (EC 3.5.1.2, 3.5.1.35, 3.5.1.38), encoded by aul:DCC27_006930.

Genes: sti:Sthe_1991, sutk:FG381_09075, sutk:FG381_06550, sutk:FG381_09060, aul:DCC27_006930

Subsystem: D-Glutamine and D-glutamate metabolism